# Cell wall organisation > lignin > monolignol biosynthesis > Cyt-P450 hydroxylase electron supply

Organism: Spirodela polyrhiza
Source: MapMan bin assignment (MapMan store resource 545)

Cell wall organisation > lignin > monolignol biosynthesis > Cyt-P450 hydroxylase electron supply > NADPH:cytochrome P450 reductase (ATR) (2):
spipo12g0054900, spipo9g0029400

Identifier: 21.6.1.10
Parent bin: Cell wall organisation > lignin > monolignol biosynthesis
Child terms with annotated genes: Cell wall organisation > lignin > monolignol biosynthesis > Cyt-P450 hydroxylase electron supply > NADPH:cytochrome P450 reductase (ATR) (2)
